Organism: Aegilops tauschii
Source: MapMan bin assignment (PLAZA 5.0)

Genes assigned to this bin (2):
- AET1Gv20135200
- AET6Gv20109000

MapMan bin: RNA biosynthesis > RNA polymerase III-dependent transcription > transcription factor (TFIIIa)
Identifier: 15.4.2
Parent bin: RNA biosynthesis > RNA polymerase III-dependent transcription
